Organism: Rattus norvegicus (translated from human by orthology)

Regulation collected from pathway and interaction resources:
A6IC17 acts on [this gene product] [HINT, PhosphoPoint, SPIKE; PMID 14743216, 17353931, 17145710]
Prkcz (Protein kinase C zeta type) inhibits [this gene product] [HPRD, PhosphoSite, SIGNOR, iPTMnet, phosphoELM; PMID 16611744, 25869664, 30655296]
A0A0G2K8Y1 acts on [this gene product] [PhosphoPoint, SPIKE; PMID 14743216, 17145710]
A6ID14 acts on [this gene product] [SPIKE; PMID 17892306, 20841568]
A6IIB5 acts on [this gene product] [PhosphoPoint, SPIKE; PMID 14743216, 17145710]
A6IW61 acts on [this gene product] [PhosphoPoint, SPIKE; PMID 14743216, 17145710]
Map3k1 acts on [this gene product] [PhosphoPoint, SPIKE; PMID 14743216, 17145710]
Ripk3 acts on [this gene product] [PhosphoPoint, SPIKE; PMID 14743216, 17145710]
A6J4J4 acts on [this gene product] [SPIKE; PMID 17525332]
Aurkb (Aurora kinase B) acts on [this gene product] [PhosphoSite; PMID 34343568]
Chuk acts on [this gene product] [PhosphoPoint, SPIKE; PMID 17145710]
Csnk2a1 (Casein kinase II subunit alpha) acts on [this gene product] [HPRD, PhosphoSite, iPTMnet, phosphoELM; PMID 9485326]
Rock1 activates [this gene product] [SPIKE; PMID 15774750]
A0A8I5ZW83 represses transcription of [this gene product] [ExTRI, NTNU.Curated; PMID 18511453]
Mef2a induces transcription of [this gene product] [SIGNOR; PMID 15728583]
Mef2c induces transcription of [this gene product] [SIGNOR; PMID 15728583]
Mef2d induces transcription of [this gene product] [SIGNOR; PMID 15728583]
Pou2f1 induces transcription of [this gene product] [SIGNOR; PMID 15728583]
Runx1 represses transcription of [this gene product] [TRRUST, DoRothEA confidence D; PMID 22395608]
Transcription factors without a cited paper, each regulates transcription of [this gene product]: A6KCI3 [HOCOMOCO, RegNetwork, TRED, DoRothEA confidence C]; Creb1 [JASPAR, RegNetwork, TRED, DoRothEA confidence C]
Binding partners, no direction known: A0A8I5ZSP3 [SPIKE; PMID 20936779]; Apc [SPIKE; PMID 20936779]; Myh9 [HINT, HPRD; PMID 16596254, 26496610, 36929633]; Pbx1 [HPRD, InnateDB, SPIKE; PMID 12724421]; Ywhag [SPIKE; PMID 20936779]

Target: Myh10
Identifier: A0A8I5ZJL1